A KEGG organism pathway
Organism: Streptomyces bathyalis (Prokaryotes > Bacteria > Actinomycetota > Streptomyces)
Projected from a reference pathway through KEGG orthologs, so not all of it need apply to this organism.

[Genes]
- G4Z16_05125: glycosyl hydrolase [K01201; EC 3.2.1.45]
- hutH (G4Z16_11095): histidine ammonia-lyase [K01745; EC 4.3.1.3]
- G4Z16_14245: aromatic amino acid lyase [K01745; EC 4.3.1.3]
- G4Z16_21270: aromatic amino acid lyase [K01745; EC 4.3.1.3]

Name of this pathway: Cornified envelope formation - Streptomyces bathyalis
KEGG pathway sbat04382
Class: Organismal Systems > Development and regeneration
